Organism: Tetrahymena thermophila SB210. Proteins placed by automatic annotation (unreviewed entries).

Other members. Genes: TTHERM_00343670 (I7M8H1), TTHERM_00224620 (Q23C21)

Pathway: glycerol degradation via glycerol kinase pathway (polyol metabolism) in Tetrahymena thermophila SB210.
